Organism: Moesziomyces aphidis. Proteins placed by automatic annotation (unreviewed entries).

Member. Genes: PaG_04267 (W3VJ22)
  L-threonyl-[protein] + ATP = O-phospho-L-threonyl-[protein] + ADP + H(+) [RHEA:46608]
Member: tRNA carboxymethyluridine synthase (EC 2.3.1.311). Genes: PaG_01801 (W3VPU2)
  uridine(34) in tRNA + acetyl-CoA + S-adenosyl-L-methionine + H2O = 5-(carboxymethyl)uridine(34) in tRNA + 5'-deoxyadenosine + L-methionine + CoA + 2 H(+) [RHEA:61020]
Other members. Genes: URM1 (PaG_06423, W3VD83), PaG_04476 (W3VIT3), NCS2 (PaG_04750, W3VJB5), PaG_04964 (W3VJN6), PaG_01707 (W3VPE5), PaG_02298 (W3VR56), NCS6 (PaG_01008, W3VSD5)

Pathway: 5-methoxycarbonylmethyl-2-thiouridine-tRNA biosynthesis (trna modification) in Moesziomyces aphidis.
